# Other glycan degradation - Tolypothrix sp. PCC 7910
KEGG pathway toq00511
Organism: Tolypothrix sp. PCC 7910 (Prokaryotes > Bacteria > Cyanobacteriota > Tolypothrix)
Projected from a reference pathway through KEGG orthologs, so not all of it need apply to this organism.
Class: Metabolism > Glycan biosynthesis and metabolism

Genes:
HCG51_29325: alpha-mannosidase [K01191; EC 3.2.1.24]
HCG51_14635: bile acid beta-glucosidase [K17108; EC 3.2.1.45]
